Organism: Gracilibacillus halotolerans. Proteins placed by automatic annotation (unreviewed entries).

Member: glycine hydroxymethyltransferase (EC 2.1.2.1). Genes: glyA (GGQ92_002460, A0A841RQJ5)
  (6R)-5,10-methylene-5,6,7,8-tetrahydrofolate + glycine + H2O = (6S)-5,6,7,8-tetrahydrofolate + L-serine [RHEA:15481]
Member: methenyltetrahydrofolate cyclohydrolase (EC 3.5.4.9); methylenetetrahydrofolate dehydrogenase (NADP(+)) (EC 1.5.1.5). Genes: folD (GGQ92_000518, A0A841RGJ4)
  (6R)-5,10-methenyltetrahydrofolate + H2O = (6R)-10-formyltetrahydrofolate + H(+) [RHEA:23700]
  (6R)-5,10-methylene-5,6,7,8-tetrahydrofolate + NADP(+) = (6R)-5,10-methenyltetrahydrofolate + NADPH [RHEA:22812]

Pathway: tetrahydrofolate interconversion (one-carbon metabolism) in Gracilibacillus halotolerans.
